# Protein homeostasis > ubiquitin-proteasome system > N-degron pathways > Ac/N-degron pathway > Doa10 E3 ubiquitin ligase complex > E2 ubiquitin-conjugating component Ubc33/34

Organism: Erigeron canadensis
Source: MapMan bin assignment (PLAZA 5.0)

Genes assigned to this bin (1):
- ECA232G0029

Identifier: 19.2.1.1.1.3
Parent bin: Protein homeostasis > ubiquitin-proteasome system > N-degron pathways > Ac/N-degron pathway > Doa10 E3 ubiquitin ligase complex
